Organism: Glycine max
Source: MapMan bin assignment (MapMan store resource 533)

Genes assigned to this bin (10):
- LOC100799630 (casein kinase 1-like protein HD16)
- LOC100803733 (casein kinase 1-like protein HD16)
- LOC100779382 (casein kinase 1-like protein HD16)
- LOC100783819 (casein kinase 1-like protein HD16)
- LOC100819969 (casein kinase 1-like protein HD16)
- LOC100778855 (casein kinase 1-like protein HD16)
- LOC100800125 (casein kinase 1-like protein HD16)
- LOC100807373 (casein kinase 1-like protein HD16)
- LOC100801967 (casein kinase 1-like protein HD16)
- LOC100800869 (casein kinase 1-like protein HD16)

MapMan bin: Protein modification > phosphorylation > CK protein kinase superfamily > protein kinase (MLK)
Identifier: 18.4.4.2
Parent bin: Protein modification > phosphorylation > CK protein kinase superfamily
